L-proline biosynthesis in Lachnellula hyalina

Class: Amino-acid biosynthesis. Proteins placed by automatic annotation (unreviewed entries).

Sub-pathway: L-glutamate 5-semialdehyde from L-glutamate
Step 2 of 2: glutamate-5-semialdehyde dehydrogenase (EC 1.2.1.41). Genes: pro1 (LHYA1_G000983, A0A8H8R6Q0)
  L-glutamate 5-semialdehyde + phosphate + NADP(+) = L-glutamyl 5-phosphate + NADPH + H(+) [RHEA:19541]

Sub-pathway: L-proline from L-glutamate 5-semialdehyde
Step 1 of 1: pyrroline-5-carboxylate reductase (EC 1.5.1.2). Genes: P5CR_0 (LHYA1_G000310, A0A8H8U442)
  L-proline + NADP(+) = (S)-1-pyrroline-5-carboxylate + NADPH + 2 H(+) [RHEA:14109]

Not placed at a step:
Other members. Genes: otaA (LHYA1_G006781, A0A8H8TYC5)
